One subsystem of Gut microbiome atlas model msp_0967, a genome-scale metabolic model of unclassified Sutterella (metagenomic species pangenome msp_0967): 13 reactions.
The model file names no subsystems; reactions are grouped by the subsystem or pathway that their identifiers have in BiGG, VMH, KEGG or MetaCyc, so a group may be only a fragment of its pathway.

reaction | equation | compartment | EC | gene rule | PMID
L-Tyrosine:2-oxoglutarate aminotransferase | 2-Oxoglutarate + L-Tyrosine <-> L-Glutamate + p-hydroxyphenylpyruvate | cytosol | 2.6.1.1, 2.6.1.1, 2.6.1.9, 2.6.1.5, 2.6.1.57, 2.6.1.9 | - | -
4-hydroxyphenyllactate:NAD+ oxidoreductase | NADH + H+ + p-hydroxyphenylpyruvate -> NAD + HPL | cytosol | 1.1.1.222, 1.1.1.237 | - | -
4-Hydroxybenzoyl-CoA hydrolase | H2O + 4-Hydroxybenzoyl-CoA -> CoA + H+ + 4-Hydroxybenzoate | cytosol | 3.1.2.23 | - | -
O-Succinylbenzoate:CoA ligase (AMP-forming) | ATP + CoA + H+ + Succinylbenzoate -> PPi + AMP + Succinylbenzoyl-CoA | cytosol | 6.2.1.26 | - | -
rxn05024 | H+ + Succinylbenzoyl-CoA -> H2O + 1,4-Dihydroxy-2-naphthoyl-CoA | cytosol | 4.1.3.36 | - | -
2-octaprenyl-6-hydroxyphenol methylase | S-Adenosyl-L-methionine + 2-Octaprenyl-6-hydroxyphenol -> S-Adenosyl-homocysteine + H+ + 2-Octaprenyl-6-methoxyphenol | cytosol | 2.1.1.64 | - | -
3-demethylubiquinone-9 3-o-methyltransferase | S-Adenosyl-L-methionine + 2-Octaprenyl-3-methyl-5-hydroxy-6-methoxy-1,4-benzoquinone <-> S-Adenosyl-homocysteine + Ubiquinone-8 | cytosol | 2.1.1.64 | - | -
S-adenosyl-L-methionine:3-polyprenylcatechol 1-O-methyltransferase | S-Adenosyl-L-methionine + 3-Polyprenylcatechol <-> S-Adenosyl-homocysteine + 2-Polyprenyl-6-methoxyphenol | cytosol | 2.1.1.- | - | -
rxn03397 | S-Adenosyl-L-methionine + 2-Octaprenyl-6-methoxy-1,4-benzoquinone -> S-Adenosyl-homocysteine + H+ + 2-Octaprenyl-3-methyl-6-methoxy-1,4-benzoquinone | cytosol | 2.1.1.- | - | -
rxn04673 | 1-4-Dihydroxy-2-naphthoate + Phytyl diphosphate -> CO2 + PPi + H+ + Demethylphylloquinone | cytosol | 2.5.1.- | - | -
rxn04674 | S-Adenosyl-L-methionine + Demethylphylloquinone -> S-Adenosyl-homocysteine + H+ + Vitamin K1 | cytosol | 2.1.1.- | - | -
s-adenosylmethione:2-demethylmenaquinol methyltransferase | S-Adenosyl-L-methionine + H+ + 2dmmq7 -> S-Adenosyl-homocysteine + mql7 | cytosol | 2.1.1.- | - | -
rxn07332 | S-Adenosyl-L-methionine + 2-Methyl-6-phytylquinol -> S-Adenosyl-homocysteine + H+ + 2,3-Dimethyl-5-phytylquinol | cytosol | 2.1.1.-, 2.1.1.295 | - | -

Subsystem: Ubiquinone and other terpenoid-quinone biosynthesis